Organism: Tistrella mobilis KA081020-065, genome GCF_000264455.2 (Alphaproteobacteria); 7 of 16 orthologous groups of one pathway present.

- RpoA, DNA-directed RNA polymerase, alpha subunit/40 kD subunit (COG0202): TMO_RS13135 (WP_014746123.1, 338 aa)
- RpoB, DNA-directed RNA polymerase, beta subunit/140 kD subunit (COG0085): TMO_RS13290 (WP_014746154.1, 1362 aa)
- RpoC, DNA-directed RNA polymerase, beta' subunit/160 kD subunit (COG0086): TMO_RS13285 (WP_014746153.1, 1411 aa)
- RpoD, DNA-directed RNA polymerase, sigma subunit (sigma70/sigma32) (COG0568): TMO_RS03325 (WP_014744173.1, 315 aa), TMO_RS04700 (WP_228382288.1, 294 aa), TMO_RS15395 (WP_014746568.1, 299 aa), TMO_RS24330 (WP_014747705.1, 697 aa), TMO_RS24540 (WP_014747747.1, 305 aa)
- RpoE, DNA-directed RNA polymerase specialized sigma subunit, sigma24 family (COG1595): TMO_RS05245 (WP_014744559.1, 174 aa), TMO_RS06545 (WP_014744818.1, 189 aa), TMO_RS08480 (WP_014745203.1, 186 aa), TMO_RS08595 (WP_014745227.1, 324 aa), TMO_RS11425 (WP_014745784.1, 174 aa), TMO_RS13025 (WP_014746101.1, 171 aa), TMO_RS13630 (WP_228382228.1, 174 aa), TMO_RS14625 (WP_014746417.1, 191 aa), TMO_RS15125 (WP_014746516.1, 187 aa), TMO_RS15900 (WP_272481404.1, 220 aa), TMO_RS19510 (WP_228382335.1, 256 aa), TMO_RS20700 (WP_014747658.1, 167 aa), TMO_RS22325 (WP_051045588.1, 177 aa), TMO_RS22550 (WP_014753118.1, 178 aa), TMO_RS24470 (WP_051045644.1, 200 aa), TMO_RS26540 (WP_014748154.1, 166 aa), TMO_RS28775 (WP_014748596.1, 171 aa)
- RpoN, DNA-directed RNA polymerase specialized sigma subunit, sigma54 homolog (COG1508): TMO_RS00915 (WP_014743696.1, 524 aa)
- RpoZ, DNA-directed RNA polymerase, subunit K/omega (COG1758): TMO_RS07995 (WP_014745107.1, 133 aa)
Not found in this genome: RpoE (COG3343), RpoEps (COG5503), RpoF (COG1460), FliA (COG1191), RPB5 (COG2012), RPB7 (COG1095), RPB9 (COG1594), RPB11 (COG1761), RPC10 (COG1996)

Pathway or system: RNA polymerase.
